Organism: Miscanthus sinensis
Source: MapMan bin assignment (PLAZA 5.0)

Genes assigned to this bin (2):
- Misin18G095800
- Misin19G094400

MapMan bin: Cell cycle organisation > DNA replication > initiation > MCM8-9 auxiliary complex > component MCM9
Identifier: 13.2.2.2.2
Parent bin: Cell cycle organisation > DNA replication > initiation > MCM8-9 auxiliary complex
